Protein lipoylation via exogenous pathway in Debaryomyces hansenii CBS767

Class: Protein modification. Proteins placed by automatic annotation (unreviewed entries).

Other members. Genes: DEHA2A06182g (B5RSR0)
